A KEGG organism pathway
Organism: Serratia odorifera (Prokaryotes > Bacteria > Enterobacteria > Serratia)
Derived from the reference map by orthology, which does not show that the pathway is active here.

[Reaction sequence 1]
1) D-Erythrose 4-phosphate <=> 4-Phospho-D-erythronate. D-Erythrose 4-phosphate + NAD+ + H2O <=> 4-Phospho-D-erythronate + NADH + H+ (R01825, EC 1.2.1.72). Catalysed by D-erythrose 4-phosphate dehydrogenase: epd (NCTC11214_02688).
2) 4-Phospho-D-erythronate <=> 2-Oxo-3-hydroxy-4-phosphobutanoate. 4-Phospho-D-erythronate + NAD+ <=> 2-Oxo-3-hydroxy-4-phosphobutanoate + NADH + H+ (R04210, EC 1.1.1.290). Catalysed by erythronate-4-phosphate dehydrogenase: pdxB_2 (NCTC11214_03334).
3) 2-Oxo-3-hydroxy-4-phosphobutanoate <=> O-Phospho-4-hydroxy-L-threonine. O-Phospho-4-hydroxy-L-threonine + 2-Oxoglutarate <=> 2-Oxo-3-hydroxy-4-phosphobutanoate + L-Glutamate (R05085, EC 2.6.1.52). Catalysed by phosphoserine aminotransferase: serC (NCTC11214_05123).
4) O-Phospho-4-hydroxy-L-threonine => 2-Amino-3-oxo-4-phosphonooxybutyrate. O-Phospho-4-hydroxy-L-threonine + NAD+ <=> 2-Amino-3-oxo-4-phosphonooxybutyrate + NADH + H+ (R05681, EC 1.1.1.262). Catalysed by 4-hydroxythreonine-4-phosphate dehydrogenase: pdxA_1 (NCTC11214_00809), pdxA_2 (NCTC11214_00810).
5) 2-Amino-3-oxo-4-phosphonooxybutyrate => 3-Amino-2-oxopropyl phosphate. 2-Amino-3-oxo-4-phosphonooxybutyrate <=> 3-Amino-2-oxopropyl phosphate + CO2 (R07406, EC 1.1.1.262). Catalysed by 4-hydroxythreonine-4-phosphate dehydrogenase: pdxA_1, pdxA_2.
6) 3-Amino-2-oxopropyl phosphate => Pyridoxine phosphate. 3-Amino-2-oxopropyl phosphate + 1-Deoxy-D-xylulose 5-phosphate <=> Pyridoxine phosphate + Orthophosphate + 2 H2O (R05838, EC 2.6.99.2). Catalysed by pyridoxine 5-phosphate synthase: pdxJ (NCTC11214_02998).
7) Pyridoxine phosphate => Pyridoxal phosphate. Pyridoxine phosphate + Oxygen <=> Hydrogen peroxide + Pyridoxal phosphate (R00278, EC 1.4.3.5). Catalysed by pyridoxamine 5'-phosphate oxidase: pdxH (NCTC11214_04602).

[Further reactions]
O-Phospho-4-hydroxy-L-threonine => 4-Hydroxy-L-threonine. O-Phospho-4-hydroxy-L-threonine + H2O <=> 4-Hydroxy-L-threonine + Orthophosphate (R05086, EC 4.2.3.1). Catalysed by threonine synthase: thrC (NCTC11214_00847).
Pyridoxine <=> Pyridoxal. Pyridoxine + NADP+ <=> Pyridoxal + NADPH + H+ (R01708, EC 1.1.1.65). Catalysed by pyridoxine 4-dehydrogenase: ydbC_2 (NCTC11214_03546).
Pyridoxal => Pyridoxal phosphate. ATP + Pyridoxal <=> ADP + Pyridoxal phosphate (R00174, EC 2.7.1.35). Catalysed by pyridoxine kinase: pdxK_2 (NCTC11214_04326), pdxY (NCTC11214_04598).
Pyridoxal phosphate => Pyridoxal. Pyridoxal phosphate + H2O <=> Pyridoxal + Orthophosphate (R00173, EC 3.1.3.74). Catalysed by pyridoxal phosphatase: NCTC11214_05599; sugar-phosphatase / pyridoxal phosphatase: cof_2 (NCTC11214_01963).
Pyridoxine <=> Pyridoxal. Pyridoxine + Oxygen <=> Pyridoxal + Hydrogen peroxide (R01711, EC 1.4.3.5). Catalysed by pyridoxamine 5'-phosphate oxidase: pdxH.
Pyridoxine => Pyridoxine phosphate. ATP + Pyridoxine <=> ADP + Pyridoxine phosphate (R01909, EC 2.7.1.35). Catalysed by pyridoxine kinase: pdxK_2, pdxY.
Pyridoxine phosphate => Pyridoxine. Pyridoxine + Orthophosphate <=> Pyridoxine phosphate + H2O (R01911, EC 3.1.3.74). Catalysed by sugar-phosphatase / pyridoxal phosphatase: cof_2.
Pyridoxamine phosphate => Pyridoxal phosphate. Pyridoxamine phosphate + H2O + Oxygen <=> Pyridoxal phosphate + Ammonia + Hydrogen peroxide (R00277, EC 1.4.3.5). Catalysed by pyridoxamine 5'-phosphate oxidase: pdxH.
Pyridoxamine <=> Pyridoxal. Pyridoxamine + H2O + Oxygen <=> Pyridoxal + Ammonia + Hydrogen peroxide (R01710, EC 1.4.3.5). Catalysed by pyridoxamine 5'-phosphate oxidase: pdxH.
Pyridoxamine => Pyridoxamine phosphate. ATP + Pyridoxamine <=> ADP + Pyridoxamine phosphate (R02493, EC 2.7.1.35). Catalysed by pyridoxine kinase: pdxK_2, pdxY.

Name of this pathway: Vitamin B6 metabolism - Serratia odorifera
KEGG pathway sof00750
Class: Metabolism > Metabolism of cofactors and vitamins

[Modules complete in this genome]
Pyridoxal phosphate biosynthesis, erythrose-4P => pyridoxal-P (M00124)
